Pathway: Phenazine biosynthesis - Roseovarius mucosus
KEGG pathway rmm00405
Organism: Roseovarius mucosus (Prokaryotes > Bacteria > Alphaproteobacteria > Roseovarius)
Genes are placed on KEGG's reference pathway by orthology. The organism may not use every step.
Only part of this genome's gene assignments is listed here.
Class: Metabolism > Biosynthesis of other secondary metabolites

[Reactions]
Chorismate => Anthranilate. Chorismate + L-Glutamine <=> Anthranilate + Pyruvate + L-Glutamate (R00986, EC 4.1.3.27). Catalysed by anthranilate synthase component I: trpE (ROSMUCSMR3_03837); anthranilate synthase component II: trpG (ROSMUCSMR3_03831).
